Lipid metabolism > phytosterol biosynthesis > plant sterol pathway > sterol C-24 methyltransferase
Elaeis guineensis, MapMan bin assignment (PLAZA 5.0)

Identifier: 5.5.1.1
Parent bin: Lipid metabolism > phytosterol biosynthesis > plant sterol pathway

Genes assigned to this bin (2):
- p5.00_sc00048_p0063
- p5.00_sc00129_p0021
